Pathway: Lysosome - Strongylocentrotus purpuratus (purple sea urchin)
KEGG pathway spu04142
Organism: Strongylocentrotus purpuratus (purple sea urchin) (Eukaryotes > Animals > other Deuterostomes > Echinoderms)
Projected from a reference pathway through KEGG orthologs, so not all of it need apply to this organism.
Class: Cellular Processes > Transport and catabolism

Genes:
100893129: V-type proton ATPase 116 kDa subunit a [K02154]
115929009: V-type proton ATPase 116 kDa subunit a-like isoform X1 [K02154]
578518: V-type proton ATPase 116 kDa subunit a [K02154]
586400: V-type proton ATPase 116 kDa subunit a isoform X1 [K02154]
atp6v0d1 (574666): V-type proton ATPase subunit d 1 [K02146]
atp6v1h (752744): V-type proton ATPase subunit H-like [K02144]
589255: V-type proton ATPase subunit S1 [K03662]
593891: V-type proton ATPase subunit S1 [K03662]
atp6v0c (593221): V-type proton ATPase 16 kDa proteolipid subunit [K02155]
115925169: V-type proton ATPase 21 kDa proteolipid subunit-like [K03661]
585744: V-type proton ATPase 21 kDa proteolipid subunit [K03661]
585848: dmX-like protein 2 isoform X1 [K24155]
wdr7 (578806): WD repeat-containing protein 7 isoform X1 [K24738]
582830: nuclear receptor coactivator 7 isoform X1 [K25442]
588485: lysosomal protective protein [K13289; EC 3.4.16.5]
589075: lysosomal protective protein [K13289; EC 3.4.16.5]
594128: lysosomal protective protein [K13289; EC 3.4.16.5]
ctsb (582922): cathepsin B [K01363; EC 3.4.22.1]
115919030: dipeptidyl peptidase 1-like isoform X1 [K01275; EC 3.4.14.1]
586157: dipeptidyl peptidase 1 [K01275; EC 3.4.14.1]
764711: dipeptidyl peptidase 1 isoform X2 [K01275; EC 3.4.14.1]
ctsd (575021): lysosomal aspartic protease [K01379; EC 3.4.23.5]
115929652: cathepsin L-like [K01373; EC 3.4.22.41]
586859: cathepsin L [K01373; EC 3.4.22.41]
100888532: cathepsin L1 [K01365; EC 3.4.22.15]
115918235: cathepsin L1-like [K01365; EC 3.4.22.15]
575070: cathepsin L1 [K01365; EC 3.4.22.15]
575142: cathepsin L1 [K01365; EC 3.4.22.15]
575203: cathepsin L1 [K01365; EC 3.4.22.15]
575275: cathepsin L1 [K01365; EC 3.4.22.15]
575506: cathepsin L1 [K01365; EC 3.4.22.15]
577926: cathepsin L1 [K01365; EC 3.4.22.15]
579572: cathepsin L1 [K01365; EC 3.4.22.15]
590693: digestive cysteine proteinase 1 [K01365; EC 3.4.22.15]
763308: cathepsin L1 [K01365; EC 3.4.22.15]
ctso (593754): cathepsin O [K01374; EC 3.4.22.42]
115918298: cathepsin Z-like [K08568; EC 3.4.18.1]
580617: cathepsin Z [K08568; EC 3.4.18.1]
583170: cathepsin Z [K08568; EC 3.4.18.1]
lgmn (100889415): legumain [K01369; EC 3.4.22.34]
115925974: beta-galactosidase-like [K12309; EC 3.2.1.23]
587532: beta-galactosidase [K12309; EC 3.2.1.23]
582502: LOW QUALITY PROTEIN: sucrase-isomaltase, intestinal [K12316; EC 3.2.1.20]
764550: sucrase-isomaltase, intestinal [K12316; EC 3.2.1.20]
100892921: lysosomal acid glucosylceramidase [K01201; EC 3.2.1.45]
589674: lysosomal acid glucosylceramidase [K01201; EC 3.2.1.45]
592425: lysosomal acid glucosylceramidase-like [K01201; EC 3.2.1.45]
594677: lysosomal acid glucosylceramidase [K01201; EC 3.2.1.45]
115924180: alpha-L-iduronidase-like [K01217; EC 3.2.1.76]
592184: alpha-L-iduronidase [K01217; EC 3.2.1.76]
581755: alpha-N-acetylgalactosaminidase [K01204; EC 3.2.1.49]
naga (587840): alpha-N-acetylgalactosaminidase isoform X1 [K01204; EC 3.2.1.49]
100891543: alpha-N-acetylglucosaminidase [K01205; EC 3.2.1.50]
100893810: alpha-N-acetylglucosaminidase [K01205; EC 3.2.1.50]
115929153: alpha-N-acetylglucosaminidase-like [K01205; EC 3.2.1.50]
580105: alpha-N-acetylglucosaminidase [K01205; EC 3.2.1.50]
584869: galactocerebrosidase [K01202; EC 3.2.1.46]
584891: galactocerebrosidase isoform X1 [K01202; EC 3.2.1.46]
gusb (575689): beta-glucuronidase [K01195; EC 3.2.1.31]
584354: alpha-L-fucosidase [K01206; EC 3.2.1.51]
590798: alpha-L-fucosidase [K01206; EC 3.2.1.51]
592142: alpha-L-fucosidase [K01206; EC 3.2.1.51]
592157: alpha-L-fucosidase isoform X1 [K01206; EC 3.2.1.51]
753347: alpha-L-fucosidase [K01206; EC 3.2.1.51]
594823: beta-hexosaminidase subunit alpha isoform X1 [K12373; EC 3.2.1.52]
manba (593854): beta-mannosidase isoform X1 [K01192; EC 3.2.1.25]
591324: lysosomal alpha-mannosidase [K12311; EC 3.2.1.24]
755983: lysosomal alpha-mannosidase isoform X1 [K12311; EC 3.2.1.24]
100890017: sialidase-1 [K01186; EC 3.2.1.18]
100890097: sialidase-1 [K01186; EC 3.2.1.18]
100890176: sialidase-1 [K01186; EC 3.2.1.18]
105446099: sialidase-1-like [K01186; EC 3.2.1.18]
115922781: sialidase-1-like [K01186; EC 3.2.1.18]
neu1 (585449): sialidase-1 [K01186; EC 3.2.1.18]
115924575: hyaluronidase-like [K01197; EC 3.2.1.35]
575967: hyaluronidase-1 isoform X2 [K01197; EC 3.2.1.35]
582946: hyaluronidase isoform X2 [K01197; EC 3.2.1.35]
584769: hyaluronidase 1 [K01197; EC 3.2.1.35]
115926687: arylsulfatase A-like [K01134; EC 3.1.6.8]
ARS (373270): arylsulfatase precursor [K01134; EC 3.1.6.8]
574839: arylsulfatase A [K01134; EC 3.1.6.8]
575079: arylsulfatase [K01134; EC 3.1.6.8]
575336: LOW QUALITY PROTEIN: arylsulfatase [K01134; EC 3.1.6.8]
578528: arylsulfatase [K01134; EC 3.1.6.8]
582391: arylsulfatase [K01134; EC 3.1.6.8]
583591: arylsulfatase A isoform X2 [K01134; EC 3.1.6.8]
583611: arylsulfatase A isoform X2 [K01134; EC 3.1.6.8]
592372: arylsulfatase A isoform X1 [K01134; EC 3.1.6.8]
593966: arylsulfatase A [K01134; EC 3.1.6.8]
100891337: arylsulfatase B [K01135; EC 3.1.6.12]
105439655: arylsulfatase J [K01135; EC 3.1.6.12]
115918901: arylsulfatase B-like [K01135; EC 3.1.6.12]
115925932: LOW QUALITY PROTEIN: arylsulfatase B-like [K01135; EC 3.1.6.12]
583464: LOW QUALITY PROTEIN: arylsulfatase B [K01135; EC 3.1.6.12]
583878: arylsulfatase B [K01135; EC 3.1.6.12]
584709: arylsulfatase B-like [K01135; EC 3.1.6.12]
586205: arylsulfatase B [K01135; EC 3.1.6.12]
587189: arylsulfatase J [K01135; EC 3.1.6.12]
591704: arylsulfatase B [K01135; EC 3.1.6.12]
579130: N-acetylgalactosamine-6-sulfatase-like [K01132; EC 3.1.6.4]
galns (588014): N-acetylgalactosamine-6-sulfatase isoform X1 [K01132; EC 3.1.6.4]
gns (588183): N-acetylglucosamine-6-sulfatase isoform X1 [K01137; EC 3.1.6.14]
100892602: iduronate 2-sulfatase [K01136; EC 3.1.6.13]
100892667: iduronate 2-sulfatase [K01136; EC 3.1.6.13]
115918435: iduronate 2-sulfatase-like [K01136; EC 3.1.6.13]
115922305: iduronate 2-sulfatase-like isoform X1 [K01136; EC 3.1.6.13]
579992: iduronate 2-sulfatase [K01136; EC 3.1.6.13]
584730: iduronate 2-sulfatase [K01136; EC 3.1.6.13]
587680: iduronate 2-sulfatase [K01136; EC 3.1.6.13]
588607: iduronate 2-sulfatase [K01136; EC 3.1.6.13]
588631: iduronate 2-sulfatase [K01136; EC 3.1.6.13]
115923568: N-sulphoglucosamine sulphohydrolase-like [K01565; EC 3.10.1.1]
589739: N-sulphoglucosamine sulphohydrolase [K01565; EC 3.10.1.1]
sgsh (592189): N-sulphoglucosamine sulphohydrolase [K01565; EC 3.10.1.1]
586550: gastric triacylglycerol lipase [K01052; EC 3.1.1.13]
765142: gastric triacylglycerol lipase [K01052; EC 3.1.1.13]
588190: group XV phospholipase A2 [K06129; EC 3.1.1.5]
dnase2 (100891282): plancitoxin-1 isoform X1 [K01158; EC 3.1.22.1]
755786: plancitoxin-1 [K01158; EC 3.1.22.1]
105446078: lysosomal acid phosphatase-like [K14410; EC 3.1.3.2]
579609: prostatic acid phosphatase [K14410; EC 3.1.3.2]
762863: lysosomal acid phosphatase [K14410; EC 3.1.3.2]
acp5 (579390): tartrate-resistant acid phosphatase type 5 [K14379; EC 3.1.3.2]
592236: tartrate-resistant acid phosphatase type 5 [K14379; EC 3.1.3.2]
smpd1 (584906): sphingomyelin phosphodiesterase isoform X1 [K12350; EC 3.1.4.12]
asah1 (579635): acid ceramidase [K12348; EC 3.5.1.23]
593569: acid ceramidase [K12348; EC 3.5.1.23]
aga (593612): N(4)-(Beta-N-acetylglucosaminyl)-L-asparaginase [K01444; EC 3.5.1.26]
581297: prosaposin [K12382]
754171: prosaposin [K12382]
gm2a (591308): ganglioside GM2 activator [K12383]
764009: uncharacterized protein LOC764009 [K12383]
ppt2 (586868): lysosomal thioesterase PPT2-A isoform X1 [K01074; EC 3.1.2.22]
ppt1 (587708): palmitoyl-protein thioesterase 1 [K01074; EC 3.1.2.22]
584467: lysosome-associated membrane glycoprotein 1 [K06528]
100890621: uncharacterized protein P19A11.02c [K06562]
100891785: CD63 antigen [K06497]
115919013: CD63 antigen-like [K06497]
115928896: CD63 antigen-like [K06497]
593793: CD63 antigen isoform X1 [K06497]
752491: CD63 antigen isoform X1 [K06497]
100889403: lysosome membrane protein 2 [K12384]
100892205: lysosome membrane protein 2 [K12384]
579868: LOW QUALITY PROTEIN: lysosome membrane protein 2 [K12384]
589188: lysosome membrane protein 2 [K12384]
npc1 (579887): NPC intracellular cholesterol transporter 1 [K12385]
586083: NPC intracellular cholesterol transporter 1-like [K12385]
npc2 (579810): NPC intracellular cholesterol transporter 2 homolog a [K13443]
590808: cystinosin [K12386]
754752: cystinosin [K12386]
100889923: sialin [K12301]
105438525: vesicular glutamate transporter 3-like [K12301]
slc17a5 (574944): sialin [K12301]
578318: sialin [K12301]
580324: sialin [K12301]
580383: putative inorganic phosphate cotransporter [K12301]
585062: sialin-like [K12301]
585959: sialin isoform X1 [K12301]
587737: sialin isoform X1 [K12301]
589878: sialin [K12301]
590947: sialin isoform X2 [K12301]
591427: sialin [K12301]
594709: putative inorganic phosphate cotransporter [K12301]
755488: sialin-like [K12301]
764531: sialin-like [K12301]
100891619: natural resistance-associated macrophage protein 1 [K21398]
115929866: natural resistance-associated macrophage protein 2-like [K21398]
576440: natural resistance-associated macrophage protein 2 isoform X1 [K21398]
100890040: lysosomal-associated transmembrane protein 4A [K12387]
105440581: lysosomal-associated transmembrane protein 4B [K12387]
abca2 (593710): ATP-binding cassette sub-family A member 2 isoform X1 [K05642]
100892777: ATP-binding cassette sub-family B member 9 [K05656]
575393: ATP-binding cassette sub-family B member 9 isoform X1 [K05656]
115918638: ectonucleoside triphosphate diphosphohydrolase 4-like [K12305; EC 3.6.1.6]
580175: ectonucleoside triphosphate diphosphohydrolase 4 isoform X1 [K12305; EC 3.6.1.6]
sort1 (754367): sortilin isoform X1 [K12388]
cln3 (100889202): battenin isoform X1 [K12389]
105440370: battenin-like [K12389]
100893689: uncharacterized protein LOC100893689 [K12307]
hgsnat (584064): heparan-alpha-glucosaminide N-acetyltransferase isoform X1 [K10532; EC 2.3.1.78]
590342: heparan-alpha-glucosaminide N-acetyltransferase isoform X1 [K10532; EC 2.3.1.78]
752871: heparan-alpha-glucosaminide N-acetyltransferase [K10532; EC 2.3.1.78]
115919192: formylglycine-generating enzyme-like [K13444; EC 1.8.3.7]
577665: formylglycine-generating enzyme [K13444; EC 1.8.3.7]
gnptab (100891240): N-acetylglucosamine-1-phosphotransferase subunits alpha/beta isoform X1 [K08239; EC 2.7.8.17]
100889027: N-acetylglucosamine-1-phosphotransferase subunit gamma isoform X1 [K10087]
115923534: N-acetylglucosamine-1-phosphotransferase subunit gamma-like isoform X1 [K10087]
105440095: N-acetylglucosamine-1-phosphodiester alpha-N-acetylglucosaminidase-like [K01125; EC 3.1.4.45]
115920328: N-acetylglucosamine-1-phosphodiester alpha-N-acetylglucosaminidase-like [K01125; EC 3.1.4.45]
586707: N-acetylglucosamine-1-phosphodiester alpha-N-acetylglucosaminidase [K01125; EC 3.1.4.45]
752960: uncharacterized protein LOC752960 [K01125; EC 3.1.4.45]
igf2r (590679): cation-independent mannose-6-phosphate receptor [K06564]
100891499: uncharacterized protein LOC100891499 [K10089]
100892614: uncharacterized protein LOC100892614 [K10089]
100894011: cation-dependent mannose-6-phosphate receptor [K10089]
105438545: cation-dependent mannose-6-phosphate receptor-like [K10089]
105439633: uncharacterized protein LOC105439633 [K10089]
115918112: cation-dependent mannose-6-phosphate receptor-like [K10089]
m6pr (579677): cation-dependent mannose-6-phosphate receptor isoform X1 [K10089]
591682: clathrin light chain A [K04644]
cltc (579533): clathrin heavy chain 1 isoform X1 [K04646]
ap1g1 (587976): AP-1 complex subunit gamma-1 isoform X1 [K12391]
767501: AP-1 complex subunit beta-1 [K12392]
115917987: AP-1 complex subunit mu-1 isoform X1 [K12393]
584669: AP-1 complex subunit mu-1 isoform X1 [K12393]
587361: AP-1 complex subunit sigma-2 isoform X3 [K12394]
593367: AP-1 complex subunit sigma-2 isoform X1 [K12394]
ap3d1 (763515): AP-3 complex subunit delta-1 isoform X1 [K12396]
115920654: AP-3 complex subunit beta-2-like isoform X1 [K12397]
584067: AP-3 complex subunit beta-2 [K12397]
583454: AP-3 complex subunit mu-2 [K12398]
594488: AP-3 complex subunit sigma-1 [K12399]
ap4e1 (591150): AP-4 complex subunit epsilon-1 isoform X1 [K12400]
ap4b1 (100891387): AP-4 complex subunit beta-1 [K12401]
ap4m1 (576985): AP-4 complex subunit mu-1 [K12402]
100892769: AP-4 complex subunit sigma-1-like [K12403]
115925157: AP-4 complex subunit sigma-like [K12403]
581699: ADP-ribosylation factor-binding protein GGA1 isoform X1 [K12404]
meak7 (589395): MTOR-associated protein MEAK7 [K27947]
